# Carbohydrate metabolism > nucleotide sugar biosynthesis > UDP-L-arabinose biosynthesis > salvage biosynthesis > L-arabinose kinase

Organism: Elaeis guineensis
Source: MapMan bin assignment (PLAZA 5.0)

Genes assigned to this bin (1):
- p5.00_sc00019_p0242

Identifier: 3.13.7.2.1
Parent bin: Carbohydrate metabolism > nucleotide sugar biosynthesis > UDP-L-arabinose biosynthesis > salvage biosynthesis
